Glycolysis / Gluconeogenesis - Paenibacillus dendritiformis
KEGG pathway pdy00010
Organism: Paenibacillus dendritiformis (Prokaryotes > Bacteria > Bacilli > Paenibacillus)
Projected from a reference pathway through KEGG orthologs, so not all of it need apply to this organism.
Class: Metabolism > Carbohydrate metabolism

Glycolysis is the process of converting glucose into pyruvate and generating small amounts of ATP (energy) and NADH (reducing power). It is a central pathway that produces important precursor metabolites: six-carbon compounds of glucose-6P and fructose-6P and three-carbon compounds of glycerone-P, glyceraldehyde-3P, glycerate-3P, phosphoenolpyruvate, and pyruvate. Acetyl-CoA, another important precursor metabolite, is produced by oxidative decarboxylation of pyruvate. When the enzyme genes of this pathway are examined in completely sequenced genomes, the reaction steps of three-carbon compounds from glycerone-P to pyruvate form a conserved core module, which is found in almost all organisms and which sometimes contains operon structures in bacterial genomes. Gluconeogenesis is a synthesis pathway of glucose from noncarbohydrate precursors. It is essentially a reversal of glycolysis with minor variations of alternative paths.

Glycolysis (Embden-Meyerhof pathway), glucose => pyruvate (module M00001, complete in this genome):
1. alpha-D-Glucose => alpha-D-Glucose 6-phosphate. ATP + alpha-D-Glucose <=> ADP + alpha-D-Glucose 6-phosphate (R01786, EC 2.7.1.2). Catalysed by glucokinase: QJQ58_26780, QJQ58_21700.
2. alpha-D-Glucose 6-phosphate <=> D-Fructose 6-phosphate (R13199, EC 5.3.1.9). Catalysed by glucose-6-phosphate isomerase: QJQ58_28060.
3. D-Fructose 6-phosphate => D-Fructose 1,6-bisphosphate. ATP + D-Fructose 6-phosphate <=> ADP + D-Fructose 1,6-bisphosphate (R00756, EC 2.7.1.11). Catalysed by 6-phosphofructokinase 1: pfkA (QJQ58_01120).
4. D-Fructose 1,6-bisphosphate <=> Glycerone phosphate + D-Glyceraldehyde 3-phosphate (R01068, EC 4.1.2.13). Catalysed by fructose-bisphosphate aldolase, class I: QJQ58_13705; fructose-bisphosphate aldolase, class II: fba (QJQ58_21960).
5. Glycerone phosphate <=> D-Glyceraldehyde 3-phosphate. D-Glyceraldehyde 3-phosphate <=> Glycerone phosphate (R01015, EC 5.3.1.1). Catalysed by triosephosphate isomerase (TIM): tpiA (QJQ58_21510).
6. D-Glyceraldehyde 3-phosphate <=> 3-Phospho-D-glyceroyl phosphate. D-Glyceraldehyde 3-phosphate + Orthophosphate + NAD+ <=> 3-Phospho-D-glyceroyl phosphate + NADH + H+ (R01061, EC 1.2.1.12, 1.2.1.59). Catalysed by glyceraldehyde 3-phosphate dehydrogenase (phosphorylating): gap (QJQ58_21520); glyceraldehyde-3-phosphate dehydrogenase (NAD(P)+) (phosphorylating): gap (QJQ58_29825). Alternatively: D-Glyceraldehyde 3-phosphate + Orthophosphate + NADP+ <=> 3-Phospho-D-glyceroyl phosphate + NADPH + H+ (R01063, EC 1.2.1.59). Catalysed by glyceraldehyde-3-phosphate dehydrogenase (NAD(P)+) (phosphorylating): gap.
7. 3-Phospho-D-glyceroyl phosphate <=> 3-Phospho-D-glycerate. ATP + 3-Phospho-D-glycerate <=> ADP + 3-Phospho-D-glyceroyl phosphate (R01512, EC 2.7.2.3). Catalysed by phosphoglycerate kinase: QJQ58_21515.
8. 3-Phospho-D-glycerate <=> 2-Phospho-D-glycerate. 2-Phospho-D-glycerate <=> 3-Phospho-D-glycerate (R01518, EC 5.4.2.11, 5.4.2.12). Catalysed by 2,3-bisphosphoglycerate-dependent phosphoglycerate mutase: gpmA (QJQ58_26525), QJQ58_10470, QJQ58_18160; 2,3-bisphosphoglycerate-independent phosphoglycerate mutase: gpmI (QJQ58_21505); 2,3-bisphosphoglycerate-dependent phosphoglycerate mutase: QJQ58_21615; 2,3-bisphosphoglycerate-independent phosphoglycerate mutase: apgM (QJQ58_25430).
9. 2-Phospho-D-glycerate <=> Phosphoenolpyruvate. 2-Phospho-D-glycerate <=> Phosphoenolpyruvate + H2O (R00658, EC 4.2.1.11). Catalysed by enolase 1/2/3: eno (QJQ58_21500).
10. Phosphoenolpyruvate => Pyruvate. ATP + Pyruvate <=> ADP + Phosphoenolpyruvate (R00200, EC 2.7.1.40). Catalysed by pyruvate kinase: pyk (QJQ58_00650).

Gluconeogenesis, oxaloacetate => fructose-6P (module M00003, complete in this genome):
1. Oxaloacetate => Phosphoenolpyruvate. ATP + Oxaloacetate <=> ADP + Phosphoenolpyruvate + CO2 (R00341, EC 4.1.1.49). Catalysed by phosphoenolpyruvate carboxykinase (ATP): pckA (QJQ58_13655).
2. Phosphoenolpyruvate <=> 2-Phospho-D-glycerate. Reaction R00658 (eno), as in step 9 of module M00001.
3. 2-Phospho-D-glycerate <=> 3-Phospho-D-glycerate. Reaction R01518 (gpmA, QJQ58_10470, QJQ58_18160, gpmI, QJQ58_21615, apgM), as in step 8 of module M00001.
4. 3-Phospho-D-glycerate <=> 3-Phospho-D-glyceroyl phosphate. Reaction R01512 (QJQ58_21515), as in step 7 of module M00001.
5. 3-Phospho-D-glyceroyl phosphate <=> D-Glyceraldehyde 3-phosphate. Reaction R01061 (gap), as in step 6 of module M00001. Alternatively: Reaction R01063 (gap), as in step 6 of module M00001.
6. D-Glyceraldehyde 3-phosphate <=> Glycerone phosphate. Reaction R01015 (tpiA), as in step 5 of module M00001.
7. Glycerone phosphate + D-Glyceraldehyde 3-phosphate <=> D-Fructose 1,6-bisphosphate. Reaction R01068 (QJQ58_13705, fba), as in step 4 of module M00001.
8. D-Fructose 1,6-bisphosphate => D-Fructose 6-phosphate. D-Fructose 1,6-bisphosphate + H2O <=> D-Fructose 6-phosphate + Orthophosphate (R00762, EC 3.1.3.11). Catalysed by fructose-1,6-bisphosphatase II: glpX (QJQ58_15230).

Pyruvate oxidation, pyruvate => acetyl-CoA (module M00307, complete in this genome):
1. Pyruvate + Thiamin diphosphate => 2-(alpha-Hydroxyethyl)thiamine diphosphate. Pyruvate + Thiamin diphosphate <=> 2-(alpha-Hydroxyethyl)thiamine diphosphate + CO2 (R00014, EC 1.2.4.1). Catalysed by pyruvate dehydrogenase E1 component subunit alpha: pdhA (QJQ58_04995); pyruvate dehydrogenase E1 component subunit beta: QJQ58_05000.
2. 2-(alpha-Hydroxyethyl)thiamine diphosphate + Enzyme N6-(lipoyl)lysine <=> [Dihydrolipoyllysine-residue acetyltransferase] S-acetyldihydrolipoyllysine + Thiamin diphosphate (R03270, EC 1.2.4.1). Catalysed by pyruvate dehydrogenase E1 component subunit alpha: pdhA; pyruvate dehydrogenase E1 component subunit beta: QJQ58_05000.
3. [Dihydrolipoyllysine-residue acetyltransferase] S-acetyldihydrolipoyllysine <=> Acetyl-CoA + Enzyme N6-(dihydrolipoyl)lysine. Acetyl-CoA + Enzyme N6-(dihydrolipoyl)lysine <=> CoA + [Dihydrolipoyllysine-residue acetyltransferase] S-acetyldihydrolipoyllysine (R02569, EC 2.3.1.12). Catalysed by pyruvate dehydrogenase E2 component (dihydrolipoyllysine-residue acetyltransferase): QJQ58_05005, QJQ58_17540.
- Alternative to steps 1-3: Pyruvate => Acetyl-CoA. Pyruvate + CoA + NAD+ <=> Acetyl-CoA + CO2 + NADH + H+ (R00209, EC 1.2.1.104). Catalysed by pyruvate dehydrogenase E1 component subunit alpha: pdhA; pyruvate dehydrogenase E1 component subunit beta: QJQ58_05000; dihydrolipoyl dehydrogenase: lpdA (QJQ58_03745), lpdA (QJQ58_05010), lpdA (QJQ58_17535); pyruvate dehydrogenase E2 component (dihydrolipoyllysine-residue acetyltransferase): QJQ58_05005, QJQ58_17540. Alternatively: 2 Reduced ferredoxin + Acetyl-CoA + CO2 + 2 H+ <=> 2 Oxidized ferredoxin + Pyruvate + CoA (R01196, EC 1.2.7.1, 1.2.7.11). Catalysed by pyruvate ferredoxin oxidoreductase alpha subunit: QJQ58_13890; pyruvate ferredoxin oxidoreductase gamma subunit: QJQ58_13895; 2-oxoglutarate/2-oxoacid ferredoxin oxidoreductase subunit alpha: QJQ58_11050; 2-oxoglutarate/2-oxoacid ferredoxin oxidoreductase subunit beta: QJQ58_11045.
4. Enzyme N6-(dihydrolipoyl)lysine <=> Enzyme N6-(lipoyl)lysine. Enzyme N6-(dihydrolipoyl)lysine + NAD+ <=> Enzyme N6-(lipoyl)lysine + NADH + H+ (R07618, EC 1.8.1.4). Catalysed by dihydrolipoyl dehydrogenase: lpdA.

Further reactions:
- alpha-D-Glucose <=> beta-D-Glucose (R01602, EC 5.1.3.3). Catalysed by aldose 1-epimerase: QJQ58_16095.
- beta-D-Glucose => beta-D-Glucose 6-phosphate. ATP + beta-D-Glucose <=> ADP + beta-D-Glucose 6-phosphate (R01600, EC 2.7.1.2). Catalysed by glucokinase: QJQ58_26780, QJQ58_21700.
- alpha-D-Glucose 6-phosphate <=> beta-D-Glucose 6-phosphate (R02739, EC 5.3.1.9). Catalysed by glucose-6-phosphate isomerase: QJQ58_28060.
- alpha-D-Glucose 6-phosphate <=> beta-D-Fructose 6-phosphate (R02740, EC 5.3.1.9). Catalysed by glucose-6-phosphate isomerase: QJQ58_28060.
- Pyruvate <=> Phosphoenolpyruvate. ATP + Pyruvate + Orthophosphate <=> AMP + Phosphoenolpyruvate + Diphosphate (R00206, EC 2.7.9.1). Catalysed by pyruvate, orthophosphate dikinase: ppdK (QJQ58_29815).
- Acetate => Acetyl-CoA. ATP + Acetate + CoA <=> AMP + Diphosphate + Acetyl-CoA (R00235, EC 6.2.1.1). Catalysed by acetyl-CoA synthetase: acsA (QJQ58_12340).
- Acetaldehyde <=> Acetate. Acetaldehyde + NAD+ + H2O <=> Acetate + NADH + H+ (R00710, EC 1.2.1.3). Catalysed by aldehyde dehydrogenase (NAD+): QJQ58_08105, QJQ58_15405.
- (S)-Lactate <=> Pyruvate. (S)-Lactate + NAD+ <=> Pyruvate + NADH + H+ (R00703, EC 1.1.1.27). Catalysed by L-lactate dehydrogenase: QJQ58_10960.
- Ethanol <=> Acetaldehyde. Ethanol + NAD+ <=> Acetaldehyde + NADH + H+ (R00754, EC 1.1.1.1). Catalysed by S-(hydroxymethyl)glutathione dehydrogenase / alcohol dehydrogenase: QJQ58_10270; acetaldehyde dehydrogenase / alcohol dehydrogenase: adhE (QJQ58_03195).
- D-Glucose 1-phosphate <=> alpha-D-Glucose 6-phosphate (R00959, EC 5.4.2.2). Catalysed by phosphoglucomutase: QJQ58_20505.
- D-Glucose => alpha-D-Glucose 6-phosphate. Protein N(pi)-phospho-L-histidine + D-Glucose <=> Protein histidine + alpha-D-Glucose 6-phosphate (R02738, EC 2.7.1.199). Catalysed by sugar PTS system EIIA component: QJQ58_19360; maltose/glucose PTS system EIICB component: ptsG (QJQ58_19340).
- Salicin => Salicin 6-phosphate. Protein N(pi)-phospho-L-histidine + Salicin <=> Protein histidine + Salicin 6-phosphate (R04394, EC 2.7.1.-). Catalysed by sugar PTS system EIIA component: QJQ58_19360.
- Salicin 6-phosphate => beta-D-Glucose 6-phosphate. Salicin 6-phosphate + H2O <=> Salicyl alcohol + beta-D-Glucose 6-phosphate (R05134, EC 3.2.1.86). Catalysed by 6-phospho-beta-glucosidase: QJQ58_00905.
- Arbutin => Arbutin 6-phosphate. Protein N(pi)-phospho-L-histidine + Arbutin <=> Protein histidine + Arbutin 6-phosphate (R05132, EC 2.7.1.-). Catalysed by sugar PTS system EIIA component: QJQ58_19360.
- Arbutin 6-phosphate => beta-D-Glucose 6-phosphate. Arbutin 6-phosphate + H2O <=> Hydroquinone + beta-D-Glucose 6-phosphate (R05133, EC 3.2.1.86). Catalysed by 6-phospho-beta-glucosidase: QJQ58_00905.

Compounds on the reference map, across all species:
Pyruvate; Acetyl-CoA; D-Glucose; Acetate; Oxaloacetate; Thiamin diphosphate; Phosphoenolpyruvate; Acetaldehyde; D-Fructose 6-phosphate; D-Glucose 1-phosphate; Glycerone phosphate; D-Glyceraldehyde 3-phosphate; (S)-Lactate; 3-Phospho-D-glycerate; beta-D-Glucose; 3-Phospho-D-glyceroyl phosphate; alpha-D-Glucose; D-Fructose 1,6-bisphosphate; Ethanol; 2-Phospho-D-glycerate; alpha-D-Glucose 6-phosphate; 2,3-Bisphospho-D-glycerate; beta-D-Glucose 6-phosphate; Salicin; 2-(alpha-Hydroxyethyl)thiamine diphosphate; Arbutin; Arbutin 6-phosphate; Salicin 6-phosphate; Enzyme N6-(lipoyl)lysine; Enzyme N6-(dihydrolipoyl)lysine; [Dihydrolipoyllysine-residue acetyltransferase] S-acetyldihydrolipoyllysine

Modules complete in this genome:
- Glycolysis, core module involving three-carbon compounds (M00002)
- Gluconeogenesis, oxaloacetate => fructose-6P (M00003)
- Glycolysis (Embden-Meyerhof pathway), glucose => pyruvate (M00001)
- Pyruvate oxidation, pyruvate => acetyl-CoA (M00307)

Related pathways:
- Citrate cycle (TCA cycle); Pentose phosphate pathway; Starch and sucrose metabolism; Pyruvate metabolism; Propanoate metabolism; Carbon fixation by Calvin cycle
